A KEGG organism pathway
Organism: Boleophthalmus pectinirostris (great blue-spotted mudskipper) (Eukaryotes > Animals > Fishes > other Teleostei)
Projected from a reference pathway through KEGG orthologs, so not all of it need apply to this organism.

Genes:
cdc34b (110159013): ubiquitin-conjugating enzyme E2 R1 [K02207; EC 2.3.2.23]
110160127: ubiquitin-conjugating enzyme E2 R2-like [K02207; EC 2.3.2.23]
ube2r2 (110166719): ubiquitin-conjugating enzyme E2 R2 [K02207; EC 2.3.2.23]
110158387: ubiquitin-60S ribosomal protein L40-like [K02927]
uba52 (110174939): ubiquitin-60S ribosomal protein L40 [K02927]
rps27a (110153128): ubiquitin-40S ribosomal protein S27a [K02977]
skp1 (110153983): S-phase kinase-associated protein 1 [K03094]
traf6 (110162549): TNF receptor-associated factor 6 [K03175; EC 2.3.2.27]
uba1 (110164871): ubiquitin-like modifier-activating enzyme 1 [K03178; EC 6.2.1.45]
uba7 (110168613): ubiquitin-like modifier-activating enzyme 1 [K03178; EC 6.2.1.45]
cul1 (110158319): cullin-1 [K03347]
anapc1 (110156920): anaphase-promoting complex subunit 1 [K03348]
anapc2 (110154472): anaphase-promoting complex subunit 2 [K03349]
cdc27 (110164370): cell division cycle protein 27 homolog [K03350]
anapc4 (110154878): SLAIN motif-containing protein 2 [K03351]
anapc5 (110163367): anaphase-promoting complex subunit 5 isoform X1 [K03352]
cdc16 (110170614): cell division cycle protein 16 homolog [K03353]
anapc7 (110163352): anaphase-promoting complex subunit 7 [K03354]
cdc23 (110158496): cell division cycle protein 23 homolog [K03355]
anapc10 (110173306): anaphase-promoting complex subunit 10 [K03357]
cdc26 (110166018): anaphase-promoting complex subunit CDC26 [K03359]
fbxw11a (110160676): F-box\/WD repeat-containing protein 11 [K03362]
cdc20b (110154072): cell division cycle protein 20 homolog B [K03363]
cdc20 (110158661): cell division cycle protein 20 homolog [K03363]
110175193: cell division cycle protein 20 homolog [K03363]
fzr1a (110157437): fizzy-related protein homolog [K03364]
110160160: fizzy-related protein homolog [K03364]
fzr1b (110173557): fizzy-related protein homolog isoform X1 [K03364]
rbx1 (110162377): E3 ubiquitin-protein ligase RBX1 [K03868; EC 2.3.2.32]
110157365: cullin-3-like [K03869]
cul3b (110174239): cullin-3 [K03869]
cul2 (110165521): cullin-2 [K03870]
vhl (110168396): von Hippel-Lindau disease tumor suppressor [K03871]
eloca (110161001): elongin-C [K03872]
110171025: elongin-B-like [K03873]
elob (110173364): elongin-B-like [K03873]
skp2 (110161888): S-phase kinase-associated protein 2 [K03875]
siah1 (110169365): E3 ubiquitin-protein ligase SIAH1 [K04506; EC 2.3.2.27]
ube2l3a (110166684): ubiquitin-conjugating enzyme E2 L3-like [K04552; EC 2.3.2.23]
ube2l3b (110172432): ubiquitin-conjugating enzyme E2 L3 [K04552; EC 2.3.2.23]
ube2j2 (110165709): ubiquitin-conjugating enzyme E2 J2 [K04554; EC 2.3.2.23]
ube2g2 (110162055): ubiquitin-conjugating enzyme E2 G2 isoform X1 [K04555; EC 2.3.2.23]
prkn (110168027): E3 ubiquitin-protein ligase parkin [K04556; EC 2.3.2.31]
ube2ka (110160683): ubiquitin-conjugating enzyme E2 K-like [K04649; EC 2.3.2.23]
ube2kb (110165332): ubiquitin-conjugating enzyme E2 K [K04649; EC 2.3.2.23]
smurf1 (110162294): E3 ubiquitin-protein ligase SMURF1 isoform X1 [K04678; EC 2.3.2.26]
smurf2 (110166182): E3 ubiquitin-protein ligase SMURF2 [K04678; EC 2.3.2.26]
110175789: E3 ubiquitin-protein ligase SMURF2-like [K04678; EC 2.3.2.26]
110153535: suppressor of cytokine signaling 1-like [K04694]
socs1a (110155763): suppressor of cytokine signaling 1 [K04694]
110167423: suppressor of cytokine signaling 3-like [K04696]
110168324: suppressor of cytokine signaling 3-like [K04696]
pias1b (110160800): E3 SUMO-protein ligase PIAS1 [K04706; EC 2.3.2.-]
cbl (110154105): E3 ubiquitin-protein ligase CBL [K04707; EC 2.3.2.27]
110174966: E3 ubiquitin-protein ligase CBL-like [K04707; EC 2.3.2.27]
xiap (110158118): E3 ubiquitin-protein ligase XIAP [K04725; EC 2.3.2.27]
wwp2 (110169155): NEDD4-like E3 ubiquitin-protein ligase WWP2 [K05630; EC 2.3.2.26]
itchb (110158088): E3 ubiquitin-protein ligase Itchy-like [K05632; EC 2.3.2.26]
itcha (110173739): E3 ubiquitin-protein ligase Itchy homolog [K05632; EC 2.3.2.26]
wwp1 (110158668): NEDD4-like E3 ubiquitin-protein ligase WWP1 [K05633; EC 2.3.2.26]
mdm2 (110161709): E3 ubiquitin-protein ligase Mdm2 [K06643; EC 2.3.2.27]
ube2c (110175777): ubiquitin-conjugating enzyme E2 C [K06688; EC 2.3.2.23]
ube2d2 (110153911): ubiquitin-conjugating enzyme E2 D2 [K06689; EC 2.3.2.23]
110157313: ubiquitin-conjugating enzyme E2 2-like [K06689; EC 2.3.2.23]
110165506: ubiquitin-conjugating enzyme E2-17 kDa-like [K06689; EC 2.3.2.23]
ube2d4 (110169809): ubiquitin-conjugating enzyme E2 D4 [K06689; EC 2.3.2.23]
rhobtb4 (110164577): rho-related BTB domain-containing protein 2-like [K07868]
rhobtb2 (110169913): rho-related BTB domain-containing protein 2 [K07868]
110153288: E3 ubiquitin-protein ligase Midline-1-like [K08285; EC 2.3.2.27]
mid1 (110173172): E3 ubiquitin-protein ligase Midline-1-like [K08285; EC 2.3.2.27]
ubb (110165017): polyubiquitin-B isoform X1 [K08770]
stub1 (110159571): E3 ubiquitin-protein ligase CHIP [K09561; EC 2.3.2.27]
fbxo2 (110165822): F-box only protein 2-like [K10099]
ddb2 (110160813): DNA damage-binding protein 2 [K10140]
cop1 (110170410): E3 ubiquitin-protein ligase RFWD2 [K10143; EC 2.3.2.27]
rchy1 (110161063): RING finger and CHY zinc finger domain-containing protein 1 [K10144; EC 2.3.2.27]
110164763: F-box\/WD repeat-containing protein 7-like [K10260]
fbxw7 (110167560): F-box\/WD repeat-containing protein 7 [K10260]
fbxw8 (110155031): F-box\/WD repeat-containing protein 8 [K10264]
fbxo4 (110172106): F-box only protein 4 isoform X1 [K10291]
si:rp71-68n21.9 (110156134): kelch-like protein 9 [K10447]
klhl13 (110158390): kelch-like protein 13 isoform X1 [K10447]
keap1b (110172628): kelch-like ECH-associated protein 1 [K10456]
ercc8 (110167061): DNA excision repair protein ERCC-8 [K10570]
det1 (110169640): DET1 homolog [K10571]
ube2a (110158883): ubiquitin-conjugating enzyme E2 A [K10573; EC 2.3.2.23]
ube2al (110173164): ubiquitin-conjugating enzyme E2 A-like isoform X1 [K10573; EC 2.3.2.23]
110165641: ubiquitin-conjugating enzyme E2 A-like [K10574; EC 2.3.2.23]
110163339: ubiquitin-conjugating enzyme E2 G1-like [K10575; EC 2.3.2.23]
ube2g1a (110165071): ubiquitin-conjugating enzyme E2 G1 [K10575; EC 2.3.2.23]
110174175: ubiquitin-conjugating enzyme E2 G1-like [K10575; EC 2.3.2.23]
ube2h (110162503): ubiquitin-conjugating enzyme E2 H [K10576; EC 2.3.2.23]
110166824: ubiquitin-conjugating enzyme E2 H-like [K10576; EC 2.3.2.23]
ube2ib (110159595): SUMO-conjugating enzyme UBC9 [K10577]
110162302: SUMO-conjugating enzyme UBC9-like [K10577]
ube2j1 (110164281): ubiquitin-conjugating enzyme E2 J1 [K10578; EC 2.3.2.23]
ube2nb (110161417): ubiquitin-conjugating enzyme E2 N-like [K10580; EC 2.3.2.23]
ube2na (110166181): ubiquitin-conjugating enzyme E2 N [K10580; EC 2.3.2.23]
ube2o (110166226): (E3-independent) E2 ubiquitin-conjugating enzyme [K10581; EC 2.3.2.24]
ube2ql1 (110167537): ubiquitin-conjugating enzyme E2Q-like protein 1 [K10582; EC 2.3.2.23]
110169600: ubiquitin-conjugating enzyme E2 Q2-like isoform X1 [K10582; EC 2.3.2.23]
110175330: ubiquitin-conjugating enzyme E2 Q2-like isoform X1 [K10582; EC 2.3.2.23]
ube2s (110163057): ubiquitin-conjugating enzyme E2 S-like [K10583; EC 2.3.2.23]
110170199: ubiquitin-conjugating enzyme E2 S [K10583; EC 2.3.2.23]
ube2z (110158140): ubiquitin-conjugating enzyme E2 Z [K10585; EC 2.3.2.23]
birc6 (110158156): baculoviral IAP repeat-containing protein 6 [K10586; EC 2.3.2.23]
ube3a (110154897): ubiquitin-protein ligase E3A-like [K10587; EC 2.3.2.26]
110175634: ubiquitin-protein ligase E3A-like [K10587; EC 2.3.2.26]
ube3b (110156713): ubiquitin-protein ligase E3B [K10588; EC 2.3.2.26]
ube3c (110170086): ubiquitin-protein ligase E3C [K10589; EC 2.3.2.26]
trip12 (110174313): E3 ubiquitin-protein ligase TRIP12 isoform X1 [K10590; EC 2.3.2.26]
nedd4a (110175206): E3 ubiquitin-protein ligase NEDD4 isoform X1 [K10591; EC 2.3.2.26]
huwe1 (110164579): E3 ubiquitin-protein ligase HUWE1 isoform X1 [K10592; EC 2.3.2.26]
ubr5 (110171785): E3 ubiquitin-protein ligase UBR5 isoform X1 [K10593; EC 2.3.2.26]
herc1 (110162154): probable E3 ubiquitin-protein ligase HERC1 [K10594; EC 2.3.2.26]
herc2 (110154772): E3 ubiquitin-protein ligase HERC2 [K10595; EC 2.3.2.26]
ube4a (110154063): ubiquitin conjugation factor E4 A [K10596; EC 2.3.2.27]
ube4b (110164556): ubiquitin conjugation factor E4 B [K10597; EC 2.3.2.27]
ppil2 (110172472): peptidyl-prolyl cis-trans isomerase-like 2 [K10598; EC 5.2.1.8]
prpf19 (110160688): pre-mRNA-processing factor 19 [K10599; EC 2.3.2.27]
ubox5 (110172110): LOW QUALITY PROTEIN: RING finger protein 37 [K10600; EC 2.3.2.27]
syvn1 (110168339): E3 ubiquitin-protein ligase synoviolin [K10601; EC 2.3.2.27]
nhlrc1 (110171510): E3 ubiquitin-protein ligase NHLRC1 [K10602; EC 2.3.2.27]
mgrn1b (110170020): E3 ubiquitin-protein ligase MGRN1 [K10604; EC 2.3.2.27]
brca1 (110154390): breast cancer type 1 susceptibility protein [K10605; EC 2.3.2.27]
fancl (110154520): E3 ubiquitin-protein ligase FANCL [K10606; EC 2.3.2.27]
trim32 (110160476): E3 ubiquitin-protein ligase TRIM32 [K10607; EC 2.3.2.27]
trim37 (110170318): E3 ubiquitin-protein ligase TRIM37 [K10608; EC 2.3.2.27]
cul4b (110158854): cullin-4B [K10609]
cul4a (110173102): cullin-4A [K10609]
ddb1 (110170514): DNA damage-binding protein 1 [K10610]
110174494: DNA damage-binding protein 1-like [K10610]
rnf7 (110174357): RING-box protein 2 [K10611]
110163576: cullin-5 [K10612]
110171351: cullin-5-like [K10612]
herc3 (110153828): probable E3 ubiquitin-protein ligase HERC3 [K10614; EC 2.3.2.26]
herc4 (110162120): probable E3 ubiquitin-protein ligase HERC4 [K10615; EC 2.3.2.26]
sae1 (110172734): SUMO-activating enzyme subunit 1 [K10684; EC 6.2.1.45]
uba2 (110169664): SUMO-activating enzyme subunit 2 [K10685; EC 6.2.1.45]
uba3 (110164522): NEDD8-activating enzyme E1 catalytic subunit isoform X1 [K10686; EC 6.2.1.64]
ube2f (110170932): NEDD8-conjugating enzyme UBE2F [K10687; EC 2.3.2.34]
ube2wb (110160941): ubiquitin-conjugating enzyme E2 W isoform X1 [K10688; EC 2.3.2.23, 2.3.2.25]
uba6 (110165324): ubiquitin-like modifier-activating enzyme 6 [K10699; EC 6.2.1.45]
anapc13 (110169548): anaphase-promoting complex subunit 13 [K12456]
nedd4l (110160658): E3 ubiquitin-protein ligase NEDD4-like isoform X1 [K13305; EC 2.3.2.26]
birc2 (110158425): inhibitor of apoptosis protein-like [K16060]
birc7 (110164919): baculoviral IAP repeat-containing protein 7-like [K16061]
pias2 (110172415): E3 SUMO-protein ligase PIAS2-like [K16063; EC 2.3.2.-]
pias4a (110174010): E3 SUMO-protein ligase PIAS4 [K16065; EC 2.3.2.27]
ube2e1 (110153749): ubiquitin-conjugating enzyme E2 E1 [K20217; EC 2.3.2.23]
110153754: ubiquitin-conjugating enzyme E2 E2 [K20217; EC 2.3.2.23]
ube2e2 (110166959): ubiquitin-conjugating enzyme E2 E2-like [K20217; EC 2.3.2.23]
cblb (110169053): LOW QUALITY PROTEIN: E3 ubiquitin-protein ligase CBL-B [K22517; EC 2.3.2.27]
cblc (110174425): E3 ubiquitin-protein ligase CBL-like [K22518; EC 2.3.2.27]
anapc15 (110174330): anaphase-promoting complex subunit 15 [K25228]
anapc16 (110158743): anaphase-promoting complex subunit 16 [K25229]

The pathway described above: Ubiquitin mediated proteolysis - Boleophthalmus pectinirostris (great blue-spotted mudskipper)
KEGG pathway bpec04120
Class: Genetic Information Processing > Folding, sorting and degradation
